Sulfur metabolism - Mycolicibacterium madagascariense
KEGG pathway mmag00920
Organism: Mycolicibacterium madagascariense (Prokaryotes > Bacteria > Actinomycetota > Mycolicibacterium)
Genes are placed on KEGG's reference pathway by orthology. The organism may not use every step.
Class: Metabolism > Energy metabolism

Assimilatory sulfate reduction, sulfate => H2S (module M00176, complete in this genome)
Step 1: Sulfate <=> Adenylyl sulfate. ATP + Sulfate <=> Diphosphate + Adenylyl sulfate (R00529, EC 2.7.7.4). Catalysed by bifunctional enzyme CysN/CysC: cysNC (MMAD_40810), MMAD_06510; sulfate adenylyltransferase subunit 2: cysD (MMAD_40820), MMAD_06520.
Step 2: Adenylyl sulfate => 3'-Phosphoadenylyl sulfate. ATP + Adenylyl sulfate <=> ADP + 3'-Phosphoadenylyl sulfate (R00509, EC 2.7.1.25). Catalysed by bifunctional enzyme CysN/CysC: cysNC, MMAD_06510.
Step 3: 3'-Phosphoadenylyl sulfate => Sulfite. Thioredoxin + 3'-Phosphoadenylyl sulfate <=> Thioredoxin disulfide + Sulfite + Adenosine 3',5'-bisphosphate (R02021, EC 1.8.4.8). Catalysed by phosphoadenosine phosphosulfate reductase: cysH (MMAD_36520).
Step 4: Sulfite <=> Hydrogen sulfide. Hydrogen sulfide + 3 NADP+ + 3 H2O <=> Sulfite + 3 NADPH + 3 H+ (R00858, EC 1.8.1.2). Catalysed by sulfite reductase (NADPH) flavoprotein alpha-component: MMAD_34010. Alternatively: Hydrogen sulfide + 6 Oxidized ferredoxin + 3 H2O <=> Sulfite + 6 Reduced ferredoxin + 6 H+ (R00859, EC 1.8.7.1). Catalysed by sulfite reductase (ferredoxin): MMAD_36510.

Cysteine biosynthesis, serine => cysteine (module M00021, complete in this genome)
Step 1: L-Serine => O-Acetyl-L-serine. L-Serine + Acetyl-CoA <=> O-Acetyl-L-serine + CoA (R00586, EC 2.3.1.30). Catalysed by serine O-acetyltransferase: MMAD_24460, cysE (MMAD_14600).
Step 2: O-Acetyl-L-serine + Hydrogen sulfide => L-Cysteine. O-Acetyl-L-serine + Hydrogen sulfide <=> L-Cysteine + Acetate (R00897, EC 2.5.1.47). Catalysed by cysteine synthase: MMAD_24450, MMAD_49730.

Further reactions
  3'-Phosphoadenylyl sulfate => Adenylyl sulfate. 3'-Phosphoadenylyl sulfate + H2O <=> Adenylyl sulfate + Orthophosphate (R00508, EC 3.1.3.7). Catalysed by 3'(2'), 5'-bisphosphate nucleotidase: MMAD_33810, MMAD_40800; bifunctional oligoribonuclease and PAP phosphatase NrnA: MMAD_22660.
  O-Succinyl-L-homoserine + Hydrogen sulfide => Succinate + L-Homocysteine. O-Succinyl-L-homoserine + Hydrogen sulfide <=> L-Homocysteine + Succinate (R01288, EC 2.5.1.48, 2.5.1.-). Catalysed by cystathionine gamma-synthase: MMAD_42990; O-succinylhomoserine sulfhydrylase: metZ (MMAD_07350).
  Hydrogen sulfide => Polysulfide. n Hydrogen sulfide + n Quinone <=> Polysulfide + n Hydroquinone (R10152, EC 1.8.5.4). Catalysed by sulfide:quinone oxidoreductase: MMAD_38090, MMAD_50520, MMAD_56140.
  Thiosulfate => Sulfite. Thiosulfate + Cyanide ion <=> Sulfite + Thiocyanate (R01931, EC 2.8.1.1). Catalysed by thiosulfate/3-mercaptopyruvate sulfurtransferase: MMAD_46910, sseB (MMAD_48740), sseA (MMAD_14410).
  L-Homoserine => O-Succinyl-L-homoserine. Succinyl-CoA + L-Homoserine <=> CoA + O-Succinyl-L-homoserine (R01777, EC 2.3.1.46). Catalysed by homoserine O-acetyltransferase/O-succinyltransferase: MMAD_04630, metX (MMAD_13120).
  Alkanesulfonate => Sulfite. Alkanesulfonate + Reduced FMN + Oxygen <=> Aldehyde + FMN + Sulfite + H2O (R07210, EC 1.14.14.5). Catalysed by FMN reductase: MMAD_24430; alkanesulfonate monooxygenase: MMAD_29080, MMAD_32940.
  Dimethyl sulfone => Methanesulfonic acid. Dimethyl sulfone + 2 Reduced FMN + 2 Oxygen <=> Methanesulfonic acid + Formaldehyde + 2 FMN + 2 H2O (R10203, EC 1.14.14.35). Catalysed by dimethylsulfone monooxygenase: MMAD_45080.
  Methanesulfonic acid => Sulfite. Methanesulfonic acid + NADH + H+ + Oxygen <=> Formaldehyde + NAD+ + Sulfite + H2O (R09513, EC 1.14.13.111). Catalysed by toluene monooxygenase system ferredoxin subunit: nirD (MMAD_01690).
  Methanesulfonic acid => Sulfite. Methanesulfonic acid + Reduced FMN + Oxygen <=> FMN + Sulfite + H2O + Formaldehyde (R10206, EC 1.14.14.34, 1.14.14.5). Catalysed by FMN reductase: MMAD_24430; alkanesulfonate monooxygenase: MMAD_29080, MMAD_32940.

Other genes on the map
  MMAD_36570: sulfate ABC transporter substrate-binding protein [K23163]
  cysT (MMAD_36560): sulfate ABC transporter permease subunit CysT [K02046]
  cysW (MMAD_36550): sulfate ABC transporter permease subunit CysW [K02047]
  cysA (MMAD_36540): sulfate/thiosulfate import ATP-binding protein CysA [K02045; EC 7.3.2.3]
  ssuA (MMAD_24420): ABC transporter substrate-binding protein [K15553]
  MMAD_10090: putative nitrate ABC transporter, periplasmic protein [K15553]
  MMAD_24400: sulfonate ABC transporter permease [K15554]
  MMAD_10100: putative nitrate ABC transporter, permease protein [K15554]
  MMAD_24410: hypothetical protein [K15555; EC 7.6.2.14]
  MMAD_10110: putative nitrate ABC transporter, ATP-binding protein [K15555; EC 7.6.2.14]

Modules complete in this genome
  Cysteine biosynthesis, serine => cysteine (M00021)
  Assimilatory sulfate reduction, sulfate => H2S (M00176)
